Pathway: Pantothenate and CoA biosynthesis - Vagococcus carniphilus
KEGG pathway vcp00770
Organism: Vagococcus carniphilus (Prokaryotes > Bacteria > Bacilli > Vagococcus)
Derived from the reference map by orthology, which does not show that the pathway is active here.
Class: Metabolism > Metabolism of cofactors and vitamins

[Coenzyme A biosynthesis, pantothenate => CoA (module M00120, complete in this genome)]
1) Pantothenate => D-4'-Phosphopantothenate. ATP + Pantothenate <=> ADP + D-4'-Phosphopantothenate (R03018, EC 2.7.1.33). Catalysed by type I pantothenate kinase: H9L18_06315, H9L18_13455.
2) D-4'-Phosphopantothenate => (R)-4'-Phosphopantothenoyl-L-cysteine. CTP + D-4'-Phosphopantothenate + L-Cysteine <=> CMP + Diphosphate + (R)-4'-Phosphopantothenoyl-L-cysteine (R04231, EC 6.3.2.5). Catalysed by phosphopantothenate---cysteine ligase (CTP): coaB (H9L18_02305).
3) (R)-4'-Phosphopantothenoyl-L-cysteine => Pantetheine 4'-phosphate. (R)-4'-Phosphopantothenoyl-L-cysteine <=> Pantetheine 4'-phosphate + CO2 (R03269, EC 4.1.1.36). Catalysed by phosphopantothenoylcysteine decarboxylase: H9L18_02300.
4) Pantetheine 4'-phosphate <=> Dephospho-CoA. ATP + Pantetheine 4'-phosphate <=> Diphosphate + Dephospho-CoA (R03035, EC 2.7.7.3). Catalysed by pantetheine-phosphate adenylyltransferase: coaD (H9L18_06830).
5) Dephospho-CoA => CoA. ATP + Dephospho-CoA <=> ADP + CoA (R00130, EC 2.7.1.24). Catalysed by dephospho-CoA kinase: H9L18_08760.

[Further reactions]
  2-Dehydropantoate <=> (R)-Pantoate. (R)-Pantoate + NADP+ <=> 2-Dehydropantoate + NADPH + H+ (R02472, EC 1.1.1.169). Catalysed by 2-dehydropantoate 2-reductase: H9L18_06130, H9L18_06140.
  L-Valine <=> 3-Methyl-2-oxobutanoic acid. L-Valine + 2-Oxoglutarate <=> 3-Methyl-2-oxobutanoic acid + L-Glutamate (R01214, EC 2.6.1.42). Catalysed by branched-chain amino acid aminotransferase: H9L18_10475.
  3-Aminopropanal => beta-Alanine. 3-Aminopropanal + NAD+ + H2O <=> beta-Alanine + NADH + H+ (R00904, EC 1.2.1.3). Catalysed by aldehyde dehydrogenase (NAD+): H9L18_05675, H9L18_06680.
  CoA + Apo-[acyl-carrier protein] => Acyl-carrier protein + Adenosine 3',5'-bisphosphate. CoA + Apo-[acyl-carrier protein] <=> Adenosine 3',5'-bisphosphate + Acyl-carrier protein (R01625, EC 2.7.8.7). Catalysed by holo-[acyl-carrier protein] synthase: H9L18_01770.
  5,6-Dihydrouracil <=> Uracil. 5,6-Dihydrouracil + NAD+ <=> Uracil + NADH + H+ (R00977, EC 1.3.1.1). Catalysed by dihydropyrimidine dehydrogenase (NAD+) subunit PreT: H9L18_05120; dihydropyrimidine dehydrogenase (NAD+) subunit PreA: preA (H9L18_05125).
  Pantetheine => Pantetheine 4'-phosphate. ATP + Pantetheine <=> ADP + Pantetheine 4'-phosphate (R02971, EC 2.7.1.33). Catalysed by type I pantothenate kinase: H9L18_06315, H9L18_13455.
  N-((R)-Pantothenoyl)-L-cysteine => (R)-4'-Phosphopantothenoyl-L-cysteine. ATP + N-((R)-Pantothenoyl)-L-cysteine <=> ADP + (R)-4'-Phosphopantothenoyl-L-cysteine (R04391, EC 2.7.1.33). Catalysed by type I pantothenate kinase: H9L18_06315, H9L18_13455.

[Compounds on the reference map, across all species]
CoA; Pyruvate; L-Aspartate; Adenosine 3',5'-bisphosphate; L-Cysteine; beta-Alanine; Uracil; 3-Methyl-2-oxobutanoic acid; L-Valine; Acyl-carrier protein; 5,6-Dihydrouracil; (R)-Pantoate; Spermine; Pantetheine; Pantothenate; Dephospho-CoA; 2-Dehydropantoate; (R)-4-Dehydropantoate; (R)-3,3-Dimethylmalate; Pantetheine 4'-phosphate; 3-Ureidopropionate; D-4'-Phosphopantothenate; Apo-[acyl-carrier protein]; N-((R)-Pantothenoyl)-L-cysteine; (R)-2,3-Dihydroxy-3-methylbutanoate; (R)-4'-Phosphopantothenoyl-L-cysteine; 3-Aminopropanal; Pantothenol; (S)-2-Acetolactate; (R)-4-Phosphopantoate

[Modules complete in this genome]
  Coenzyme A biosynthesis, pantothenate => CoA (M00120)

[Related pathways]
  Glycolysis / Gluconeogenesis; Pyrimidine metabolism; Alanine, aspartate and glutamate metabolism; Cysteine and methionine metabolism; Arginine and proline metabolism; beta-Alanine metabolism; Propanoate metabolism
